glycine cleavage in Ectocarpus crouaniorum
Subsystem of 16bestgem Ectocarpus crouaniorum 2c MALE, a genome-scale metabolic model of Ectocarpus crouaniorum. It holds 3 reactions and 12 genes.

1. P-protein (GCVP-RXN)
   glycine + a [glycine-cleavage complex H protein] N6-[(R)-lipoyl]-L-lysine + H+ ⇌ a [glycine-cleavage complex H protein] N6-aminomethyldihydrolipoyl-L-lysine + CO2  (cytosol)
   Genes: (E_crouaniorum_2c_M_contig9_17446_1) or (E_crouaniorum_2c_M_contig2_5427_1) or (E_crouaniorum_2c_M_contig32_9997_1) or (E_crouaniorum_2c_M_contig42_12627_1) or (E_crouaniorum_2c_M_contig3_8769_1)

2. S-aminomethyldihydrolipoylprotein:(6S)-tetrahydrofolate aminomethyltransferase (ammonia-forming) (GCVT-RXN)
   a [glycine-cleavage complex H protein] N6-aminomethyldihydrolipoyl-L-lysine + a tetrahydrofolate ⇌ a [glycine-cleavage complex H protein] N6-dihydrolipoyl-L-lysine + a 5,10-methylenetetrahydrofolate + ammonium  (cytosol)
   Genes: (E_crouaniorum_2c_M_contig23_6816_1) or (E_crouaniorum_2c_M_contig14_3005_1) or (E_crouaniorum_2c_M_contig25_7529_1) or (E_crouaniorum_2c_M_contig1_546_1)

3. RXN-8629
   a [glycine-cleavage complex H protein] N6-dihydrolipoyl-L-lysine + NAD+ ⇌ a [glycine-cleavage complex H protein] N6-[(R)-lipoyl]-L-lysine + NADH + H+  (cytosol)
   Genes: (E_crouaniorum_2c_M_contig13_2595_1) or (E_crouaniorum_2c_M_contig2_5427_1) or (E_crouaniorum_2c_M_contig1_187_1) or (E_crouaniorum_2c_M_contig13_2368_1)